Organism: Galdieria sulphuraria
Source: MapMan bin assignment (Mercator4 X4, Ensembl Plants 39)

Genes assigned to this bin (1):
- Gasu_17950 (5'-AMP-activated protein kinase, regulatory gamma subunit)

MapMan bin: Multi-process regulation > SnRK1 metabolic regulator system > SnRK1 kinase complex > betagamma regulatory subunit
Identifier: 27.3.1.4
Parent bin: Multi-process regulation > SnRK1 metabolic regulator system > SnRK1 kinase complex
